Fatty Acid Degradation in Bellilinea caldifistulae GOMI 1
Subsystem of EMBL GEMs Bellilinea caldifistulae GOMI 1, a genome-scale metabolic model of Bellilinea caldifistulae GOMI 1. It holds 3 reactions and 2 genes.
The model file names no subsystems; reactions are grouped by the subsystem or pathway that their identifiers have in BiGG, VMH, KEGG or MetaCyc, so a group may be only a fragment of its pathway.

1. Acyl-CoA dehydrogenase (butanoyl-CoA) (ACOAD1), EC 1.3.99.2
   Crotonoyl-CoA + H+ + Nicotinamide adenine dinucleotide - reduced -> Butanoyl-CoA + Nicotinamide adenine dinucleotide  (cytosol)
   Genes: WP_061917017.1

2. Acyl-CoA dehydrogenase (hexanoyl-CoA) (ACOAD2), EC 1.3.1.44
   H+ + Trans-Hex-2-enoyl-CoA + Nicotinamide adenine dinucleotide - reduced -> Hexanoyl-CoA (n-C6:0CoA) + Nicotinamide adenine dinucleotide  (cytosol)
   Genes: WP_061917017.1

3. Fatty acid  CoA ligase  tetradecanoate (FACOAL140)
   ATP + Coenzyme A + Tetradecanoate (n-C14:0) -> AMP + Diphosphate + Tetradecanoyl-CoA (n-C14:0CoA)  (cytosol)
   Genes: WP_061918319.1

Genes: WP_061917017.1, WP_061918319.1